Organism: Arabis alpina
Source: PlantRegMap (part 1 of 2)
Method: promoter scan with the factor's binding motif, no further support

Genes with the motif in their promoter (1861):
AALP_AA1G001500, AALP_AA1G002900, AALP_AA1G005700, AALP_AA1G011000, AALP_AA1G011100, AALP_AA1G011200, AALP_AA1G012400, AALP_AA1G013800, AALP_AA1G014900, AALP_AA1G019800, AALP_AA1G019900, AALP_AA1G022300, AALP_AA1G022800, AALP_AA1G024300, AALP_AA1G025200, AALP_AA1G025600, AALP_AA1G026900, AALP_AA1G032900, AALP_AA1G036600, AALP_AA1G040400, AALP_AA1G040500, AALP_AA1G047900, AALP_AA1G050900, AALP_AA1G051100, AALP_AA1G053300,
AALP_AA1G055900, AALP_AA1G057500, AALP_AA1G057600, AALP_AA1G057700, AALP_AA1G058000, AALP_AA1G059600, AALP_AA1G061100, AALP_AA1G061200, AALP_AA1G065800, AALP_AA1G067500, AALP_AA1G068800, AALP_AA1G071100, AALP_AA1G072300, AALP_AA1G072800, AALP_AA1G073200, AALP_AA1G073300, AALP_AA1G074600, AALP_AA1G075900, AALP_AA1G081800, AALP_AA1G083800, AALP_AA1G085800, AALP_AA1G087000, AALP_AA1G087900, AALP_AA1G091100, AALP_AA1G093400,
AALP_AA1G095700, AALP_AA1G105300, AALP_AA1G106400, AALP_AA1G109100, AALP_AA1G111400, AALP_AA1G114800, AALP_AA1G116000, AALP_AA1G116600, AALP_AA1G119300, AALP_AA1G120200, AALP_AA1G120700, AALP_AA1G120800, AALP_AA1G123100, AALP_AA1G123700, AALP_AA1G123800, AALP_AA1G126900, AALP_AA1G127200, AALP_AA1G128000, AALP_AA1G130400, AALP_AA1G130900, AALP_AA1G132300, AALP_AA1G132400, AALP_AA1G136600, AALP_AA1G139300, AALP_AA1G139400,
AALP_AA1G140800, AALP_AA1G142200, AALP_AA1G148100, AALP_AA1G150100, AALP_AA1G150200, AALP_AA1G151500, AALP_AA1G159500, AALP_AA1G161600, AALP_AA1G162100, AALP_AA1G163000, AALP_AA1G165800, AALP_AA1G169300, AALP_AA1G174300, AALP_AA1G175400, AALP_AA1G180300, AALP_AA1G180400, AALP_AA1G180700, AALP_AA1G181200, AALP_AA1G184900, AALP_AA1G189900, AALP_AA1G191700, AALP_AA1G192500, AALP_AA1G196500, AALP_AA1G196900, AALP_AA1G200300,
AALP_AA1G201500, AALP_AA1G201800, AALP_AA1G201900, AALP_AA1G204300, AALP_AA1G205500, AALP_AA1G205700, AALP_AA1G209300, AALP_AA1G210200, AALP_AA1G211000, AALP_AA1G213100, AALP_AA1G213500, AALP_AA1G214000, AALP_AA1G214300, AALP_AA1G215200, AALP_AA1G217200, AALP_AA1G217500, AALP_AA1G220200, AALP_AA1G221700, AALP_AA1G225100, AALP_AA1G225400, AALP_AA1G226500, AALP_AA1G226900, AALP_AA1G227800, AALP_AA1G228800, AALP_AA1G234400,
AALP_AA1G237000, AALP_AA1G242500, AALP_AA1G242700, AALP_AA1G244800, AALP_AA1G249000, AALP_AA1G251000, AALP_AA1G251100, AALP_AA1G257500, AALP_AA1G260400, AALP_AA1G264100, AALP_AA1G264700, AALP_AA1G266600, AALP_AA1G268900, AALP_AA1G270700, AALP_AA1G271200, AALP_AA1G273300, AALP_AA1G273500, AALP_AA1G282800, AALP_AA1G282900, AALP_AA1G287200, AALP_AA1G289400, AALP_AA1G289500, AALP_AA1G290500, AALP_AA1G294300, AALP_AA1G294400,
AALP_AA1G298800, AALP_AA1G301200, AALP_AA1G304100, AALP_AA1G307200, AALP_AA1G308000, AALP_AA1G315300, AALP_AA1G315600, AALP_AA1G315700, AALP_AA1G318800, AALP_AA1G320900, AALP_AA1G322000, AALP_AA1G322400, AALP_AA1G322700, AALP_AA1G323100, AALP_AA1G323700, AALP_AA1G326200, AALP_AA1G326500, AALP_AA1G327200, AALP_AA1G328700, AALP_AA1G333600, AALP_AA1G335300, AALP_AA1G335500, AALP_AA1G336400, AALP_AA1G338900, AALP_AA1G340200,
AALP_AA1G341200, AALP_AA1G341300, AALP_AA1G342200, AALP_AA1G342800, AALP_AA1G345100, AALP_AA1G347900, AALP_AA1G348000, AALP_AA2G003800, AALP_AA2G006300, AALP_AA2G007400, AALP_AA2G008800, AALP_AA2G011000, AALP_AA2G014700, AALP_AA2G014800, AALP_AA2G017900, AALP_AA2G019600, AALP_AA2G019700, AALP_AA2G022300, AALP_AA2G023100, AALP_AA2G023600, AALP_AA2G027600, AALP_AA2G030400, AALP_AA2G034300, AALP_AA2G035900, AALP_AA2G037400,
AALP_AA2G037700, AALP_AA2G039800, AALP_AA2G039900, AALP_AA2G040500, AALP_AA2G040700, AALP_AA2G042800, AALP_AA2G045000, AALP_AA2G047000, AALP_AA2G047400, AALP_AA2G047700, AALP_AA2G049200, AALP_AA2G051500, AALP_AA2G052000, AALP_AA2G052300, AALP_AA2G058100, AALP_AA2G059200, AALP_AA2G060100, AALP_AA2G061300, AALP_AA2G062500, AALP_AA2G062600, AALP_AA2G066600, AALP_AA2G069100, AALP_AA2G071800, AALP_AA2G071900, AALP_AA2G072500,
AALP_AA2G073200, AALP_AA2G074700, AALP_AA2G077700, AALP_AA2G078400, AALP_AA2G078500, AALP_AA2G078600, AALP_AA2G079200, AALP_AA2G081600, AALP_AA2G083600, AALP_AA2G083700, AALP_AA2G084100, AALP_AA2G086700, AALP_AA2G087400, AALP_AA2G087600, AALP_AA2G088700, AALP_AA2G090900, AALP_AA2G091600, AALP_AA2G092500, AALP_AA2G094200, AALP_AA2G098900, AALP_AA2G100100, AALP_AA2G101300, AALP_AA2G101400, AALP_AA2G102900, AALP_AA2G105100,
AALP_AA2G105400, AALP_AA2G106600, AALP_AA2G107000, AALP_AA2G107300, AALP_AA2G109300, AALP_AA2G110500, AALP_AA2G110700, AALP_AA2G110800, AALP_AA2G111000, AALP_AA2G118400, AALP_AA2G120500, AALP_AA2G121500, AALP_AA2G121600, AALP_AA2G124300, AALP_AA2G125400, AALP_AA2G125600, AALP_AA2G127400, AALP_AA2G127600, AALP_AA2G128400, AALP_AA2G142400, AALP_AA2G143300, AALP_AA2G144600, AALP_AA2G145700, AALP_AA2G145800, AALP_AA2G147800,
AALP_AA2G153300, AALP_AA2G154200, AALP_AA2G160600, AALP_AA2G162200, AALP_AA2G164400, AALP_AA2G165500, AALP_AA2G166800, AALP_AA2G166900, AALP_AA2G169800, AALP_AA2G172400, AALP_AA2G175600, AALP_AA2G186000, AALP_AA2G187100, AALP_AA2G193400, AALP_AA2G195200, AALP_AA2G199200, AALP_AA2G201200, AALP_AA2G201900, AALP_AA2G207200, AALP_AA2G207400, AALP_AA2G209500, AALP_AA2G213200, AALP_AA2G216400, AALP_AA2G218600, AALP_AA2G220600,
AALP_AA2G235000, AALP_AA2G235700, AALP_AA2G238700, AALP_AA2G240900, AALP_AA2G242100, AALP_AA2G242200, AALP_AA2G244700, AALP_AA2G244900, AALP_AA2G245000, AALP_AA2G246700, AALP_AA2G248400, AALP_AA2G248800, AALP_AA2G253700, AALP_AA2G254900, AALP_AA2G255200, AALP_AA3G003500, AALP_AA3G003700, AALP_AA3G005700, AALP_AA3G012200, AALP_AA3G014400, AALP_AA3G014500, AALP_AA3G017100, AALP_AA3G021900, AALP_AA3G022000, AALP_AA3G022600,
AALP_AA3G026200, AALP_AA3G026500, AALP_AA3G035300, AALP_AA3G035400, AALP_AA3G037000, AALP_AA3G037200, AALP_AA3G037300, AALP_AA3G042400, AALP_AA3G043300, AALP_AA3G048600, AALP_AA3G050700, AALP_AA3G051400, AALP_AA3G052100, AALP_AA3G054200, AALP_AA3G056200, AALP_AA3G058000, AALP_AA3G058200, AALP_AA3G058400, AALP_AA3G060500, AALP_AA3G062400, AALP_AA3G064900, AALP_AA3G066300, AALP_AA3G067000, AALP_AA3G067300, AALP_AA3G067400,
AALP_AA3G073600, AALP_AA3G073700, AALP_AA3G086100, AALP_AA3G086200, AALP_AA3G087100, AALP_AA3G087300, AALP_AA3G087500, AALP_AA3G090000, AALP_AA3G090100, AALP_AA3G096100, AALP_AA3G096400, AALP_AA3G098000, AALP_AA3G099100, AALP_AA3G100500, AALP_AA3G103400, AALP_AA3G106000, AALP_AA3G106100, AALP_AA3G106300, AALP_AA3G109600, AALP_AA3G112100, AALP_AA3G113400, AALP_AA3G119600, AALP_AA3G119700, AALP_AA3G125400, AALP_AA3G126200,
AALP_AA3G126500, AALP_AA3G127100, AALP_AA3G128400, AALP_AA3G129200, AALP_AA3G131200, AALP_AA3G131500, AALP_AA3G131700, AALP_AA3G132600, AALP_AA3G136500, AALP_AA3G138900, AALP_AA3G143500, AALP_AA3G145700, AALP_AA3G147200, AALP_AA3G147500, AALP_AA3G153100, AALP_AA3G154300, AALP_AA3G156300, AALP_AA3G157000, AALP_AA3G159300, AALP_AA3G162700, AALP_AA3G162800, AALP_AA3G164300, AALP_AA3G167300, AALP_AA3G167500, AALP_AA3G169300,
AALP_AA3G171400, AALP_AA3G172000, AALP_AA3G172100, AALP_AA3G173900, AALP_AA3G175300, AALP_AA3G175400, AALP_AA3G177700, AALP_AA3G183700, AALP_AA3G184100, AALP_AA3G186200, AALP_AA3G188200, AALP_AA3G188300, AALP_AA3G188400, AALP_AA3G188900, AALP_AA3G189000, AALP_AA3G190600, AALP_AA3G197600, AALP_AA3G199700, AALP_AA3G204500, AALP_AA3G204800, AALP_AA3G205900, AALP_AA3G206100, AALP_AA3G210700, AALP_AA3G213400, AALP_AA3G216100,
AALP_AA3G216900, AALP_AA3G221200, AALP_AA3G222100, AALP_AA3G222500, AALP_AA3G223600, AALP_AA3G228100, AALP_AA3G228800, AALP_AA3G229000, AALP_AA3G229400, AALP_AA3G230400, AALP_AA3G231000, AALP_AA3G231100, AALP_AA3G231700, AALP_AA3G231800, AALP_AA3G233500, AALP_AA3G233800, AALP_AA3G237000, AALP_AA3G237400, AALP_AA3G237800, AALP_AA3G239800, AALP_AA3G240000, AALP_AA3G240100, AALP_AA3G242400, AALP_AA3G244500, AALP_AA3G247400,
AALP_AA3G249100, AALP_AA3G249200, AALP_AA3G249300, AALP_AA3G251300, AALP_AA3G252500, AALP_AA3G252900, AALP_AA3G262400, AALP_AA3G262900, AALP_AA3G264200, AALP_AA3G266300, AALP_AA3G271700, AALP_AA3G274200, AALP_AA3G276600, AALP_AA3G276900, AALP_AA3G277200, AALP_AA3G277900, AALP_AA3G279000, AALP_AA3G280200, AALP_AA3G280800, AALP_AA3G282400, AALP_AA3G283100, AALP_AA3G283200, AALP_AA3G284000, AALP_AA3G284200, AALP_AA3G285700,
AALP_AA3G286800, AALP_AA3G286900, AALP_AA3G289600, AALP_AA3G290500, AALP_AA3G291000, AALP_AA3G292600, AALP_AA3G293000, AALP_AA3G293600, AALP_AA3G294600, AALP_AA3G295100, AALP_AA3G296400, AALP_AA3G297300, AALP_AA3G300100, AALP_AA3G300800, AALP_AA3G305100, AALP_AA3G305300, AALP_AA3G307000, AALP_AA3G307400, AALP_AA3G309100, AALP_AA3G310700, AALP_AA3G311000, AALP_AA3G311400, AALP_AA3G313100, AALP_AA3G318500, AALP_AA3G322400,
AALP_AA3G323600, AALP_AA3G325700, AALP_AA3G328900, AALP_AA3G333100, AALP_AA3G336200, AALP_AA3G343400, AALP_AA3G344200, AALP_AA3G344400, AALP_AA3G350400, AALP_AA3G351400, AALP_AA3G352900, AALP_AA3G355300, AALP_AA3G357800, AALP_AA3G358200, AALP_AA3G361200, AALP_AA3G367300, AALP_AA3G368400, AALP_AA3G372400, AALP_AA3G373200, AALP_AA3G374700, AALP_AA3G375200, AALP_AA4G002500, AALP_AA4G002600, AALP_AA4G002800, AALP_AA4G003600,
AALP_AA4G005800, AALP_AA4G006000, AALP_AA4G006300, AALP_AA4G008200, AALP_AA4G008300, AALP_AA4G014100, AALP_AA4G014700, AALP_AA4G015300, AALP_AA4G015400, AALP_AA4G016300, AALP_AA4G016400, AALP_AA4G030400, AALP_AA4G034100, AALP_AA4G040700, AALP_AA4G040800, AALP_AA4G042700, AALP_AA4G043500, AALP_AA4G045200, AALP_AA4G045300, AALP_AA4G046200, AALP_AA4G047100, AALP_AA4G048300, AALP_AA4G049200, AALP_AA4G051100, AALP_AA4G051200,
AALP_AA4G051300, AALP_AA4G051400, AALP_AA4G052200, AALP_AA4G052600, AALP_AA4G063700, AALP_AA4G063800, AALP_AA4G064200, AALP_AA4G064500, AALP_AA4G065100, AALP_AA4G073200, AALP_AA4G073800, AALP_AA4G074600, AALP_AA4G075300, AALP_AA4G076100, AALP_AA4G078200, AALP_AA4G083300, AALP_AA4G083600, AALP_AA4G085100, AALP_AA4G085700, AALP_AA4G086300, AALP_AA4G087800, AALP_AA4G089300, AALP_AA4G089900, AALP_AA4G092800, AALP_AA4G092900,
AALP_AA4G095000, AALP_AA4G095500, AALP_AA4G098100, AALP_AA4G100400, AALP_AA4G101400, AALP_AA4G102200, AALP_AA4G103700, AALP_AA4G104800, AALP_AA4G105700, AALP_AA4G105800, AALP_AA4G106000, AALP_AA4G106900, AALP_AA4G107400, AALP_AA4G108800, AALP_AA4G111000, AALP_AA4G112900, AALP_AA4G114700, AALP_AA4G116900, AALP_AA4G117000, AALP_AA4G121600, AALP_AA4G129500, AALP_AA4G129600, AALP_AA4G133800, AALP_AA4G135200, AALP_AA4G135300,
AALP_AA4G136400, AALP_AA4G136800, AALP_AA4G138400, AALP_AA4G139600, AALP_AA4G148100, AALP_AA4G148600, AALP_AA4G151900, AALP_AA4G154300, AALP_AA4G157200, AALP_AA4G160000, AALP_AA4G162400, AALP_AA4G162900, AALP_AA4G167100, AALP_AA4G169300, AALP_AA4G173400, AALP_AA4G173500, AALP_AA4G177900, AALP_AA4G178600, AALP_AA4G179700, AALP_AA4G181500, AALP_AA4G181600, AALP_AA4G186600, AALP_AA4G200500, AALP_AA4G206500, AALP_AA4G206900,
AALP_AA4G207100, AALP_AA4G207800, AALP_AA4G209000, AALP_AA4G211400, AALP_AA4G212600, AALP_AA4G213200, AALP_AA4G217600, AALP_AA4G218900, AALP_AA4G220700, AALP_AA4G224000, AALP_AA4G224100, AALP_AA4G231200, AALP_AA4G232900, AALP_AA4G238500, AALP_AA4G243700, AALP_AA4G244700, AALP_AA4G245400, AALP_AA4G245800, AALP_AA4G246500, AALP_AA4G246600, AALP_AA4G247600, AALP_AA4G249300, AALP_AA4G249500, AALP_AA4G250500, AALP_AA4G251000,
AALP_AA4G252200, AALP_AA4G253300, AALP_AA4G254800, AALP_AA4G254900, AALP_AA4G260900, AALP_AA4G261100, AALP_AA4G263700, AALP_AA4G264900, AALP_AA4G267800, AALP_AA4G268900, AALP_AA4G273100, AALP_AA5G005000, AALP_AA5G005600, AALP_AA5G008300, AALP_AA5G008500, AALP_AA5G009500, AALP_AA5G011000, AALP_AA5G016600, AALP_AA5G022100, AALP_AA5G029800, AALP_AA5G032200, AALP_AA5G038300, AALP_AA5G039200, AALP_AA5G046300, AALP_AA5G046400,
AALP_AA5G049400, AALP_AA5G049900, AALP_AA5G051400, AALP_AA5G060200, AALP_AA5G063400, AALP_AA5G065500, AALP_AA5G066200, AALP_AA5G066800, AALP_AA5G067000, AALP_AA5G069200, AALP_AA5G071300, AALP_AA5G071700, AALP_AA5G073600, AALP_AA5G074200, AALP_AA5G076700, AALP_AA5G081700, AALP_AA5G083200, AALP_AA5G087200, AALP_AA5G088100, AALP_AA5G090400, AALP_AA5G090600, AALP_AA5G091200, AALP_AA5G093600, AALP_AA5G096000, AALP_AA5G096200,
AALP_AA5G101000, AALP_AA5G103900, AALP_AA5G106200, AALP_AA5G111300, AALP_AA5G111700, AALP_AA5G112800, AALP_AA5G116000, AALP_AA5G116200, AALP_AA5G117100, AALP_AA5G118100, AALP_AA5G122300, AALP_AA5G122600, AALP_AA5G125400, AALP_AA5G126600, AALP_AA5G126800, AALP_AA5G128400, AALP_AA5G129800, AALP_AA5G130000, AALP_AA5G132500, AALP_AA5G133400, AALP_AA5G134200, AALP_AA5G137300, AALP_AA5G137400, AALP_AA5G137600, AALP_AA5G138700,
AALP_AA5G139700, AALP_AA5G140300, AALP_AA5G142800, AALP_AA5G144400, AALP_AA5G145700, AALP_AA5G145900, AALP_AA5G150400, AALP_AA5G150600, AALP_AA5G150700, AALP_AA5G153400, AALP_AA5G155900, AALP_AA5G156000, AALP_AA5G156200, AALP_AA5G156400, AALP_AA5G157100, AALP_AA5G157200, AALP_AA5G157700, AALP_AA5G157900, AALP_AA5G158400, AALP_AA5G159900, AALP_AA5G161300, AALP_AA5G164000, AALP_AA5G166300, AALP_AA5G167400, AALP_AA5G168500,
AALP_AA5G168800, AALP_AA5G171300, AALP_AA5G171400, AALP_AA5G178700, AALP_AA5G179600, AALP_AA5G179700, AALP_AA5G181700, AALP_AA5G182900, AALP_AA5G184700, AALP_AA5G185100, AALP_AA5G186000, AALP_AA5G188100, AALP_AA5G188300, AALP_AA5G188800, AALP_AA5G189600, AALP_AA5G192000, AALP_AA5G193700, AALP_AA5G196100, AALP_AA5G196400, AALP_AA5G197000, AALP_AA5G201600, AALP_AA5G202600, AALP_AA5G204000, AALP_AA5G212900, AALP_AA5G216900,
AALP_AA5G217000, AALP_AA5G217900, AALP_AA5G218100, AALP_AA5G218400, AALP_AA5G222600, AALP_AA5G225600, AALP_AA5G229700, AALP_AA5G233300, AALP_AA5G233400, AALP_AA5G236300, AALP_AA5G238900, AALP_AA5G246500, AALP_AA5G248500, AALP_AA5G249400, AALP_AA5G252900, AALP_AA5G255300, AALP_AA5G257200, AALP_AA5G258300, AALP_AA5G258400, AALP_AA5G260200, AALP_AA5G262800, AALP_AA5G266000, AALP_AA5G266800, AALP_AA5G269500, AALP_AA5G271000,
AALP_AA5G271700, AALP_AA5G272300, AALP_AA5G272700, AALP_AA5G275500, AALP_AA5G277300, AALP_AA5G277400, AALP_AA5G280900, AALP_AA5G284200, AALP_AA5G285000, AALP_AA5G285100, AALP_AA5G287500, AALP_AA5G290500, AALP_AA5G291200, AALP_AA5G291700, AALP_AA5G293400, AALP_AA6G000200, AALP_AA6G000600, AALP_AA6G000700, AALP_AA6G003700, AALP_AA6G007600, AALP_AA6G009400, AALP_AA6G010200, AALP_AA6G010800, AALP_AA6G011700, AALP_AA6G011800,
AALP_AA6G013500, AALP_AA6G014900, AALP_AA6G016200, AALP_AA6G020100, AALP_AA6G022700, AALP_AA6G025900, AALP_AA6G027800, AALP_AA6G028300, AALP_AA6G028600, AALP_AA6G028900, AALP_AA6G030100, AALP_AA6G032200, AALP_AA6G037900, AALP_AA6G038800, AALP_AA6G040500, AALP_AA6G042100, AALP_AA6G045100, AALP_AA6G048300, AALP_AA6G048700, AALP_AA6G052200, AALP_AA6G052400, AALP_AA6G052900, AALP_AA6G053900, AALP_AA6G058300, AALP_AA6G060600,
AALP_AA6G064900, AALP_AA6G065200, AALP_AA6G067000, AALP_AA6G068100, AALP_AA6G068600, AALP_AA6G071400, AALP_AA6G072900, AALP_AA6G075300, AALP_AA6G075600, AALP_AA6G076600, AALP_AA6G079900, AALP_AA6G081300, AALP_AA6G081400, AALP_AA6G083500, AALP_AA6G087200, AALP_AA6G087300, AALP_AA6G087400, AALP_AA6G087500, AALP_AA6G088500, AALP_AA6G090300, AALP_AA6G090900, AALP_AA6G092100, AALP_AA6G092800, AALP_AA6G094600, AALP_AA6G095600,
AALP_AA6G096300, AALP_AA6G096700, AALP_AA6G096900, AALP_AA6G097000, AALP_AA6G098800, AALP_AA6G099400, AALP_AA6G103100, AALP_AA6G105300, AALP_AA6G105700, AALP_AA6G113100, AALP_AA6G113300, AALP_AA6G115700, AALP_AA6G116500, AALP_AA6G118000, AALP_AA6G120500, AALP_AA6G121600, AALP_AA6G125300, AALP_AA6G126000, AALP_AA6G128000, AALP_AA6G128100, AALP_AA6G129000, AALP_AA6G131200, AALP_AA6G131500, AALP_AA6G132000, AALP_AA6G133100,
AALP_AA6G134200, AALP_AA6G136100, AALP_AA6G137100, AALP_AA6G139000, AALP_AA6G140600, AALP_AA6G142700, AALP_AA6G142900, AALP_AA6G146000, AALP_AA6G150400, AALP_AA6G150500, AALP_AA6G150600, AALP_AA6G150700, AALP_AA6G150800, AALP_AA6G152800, AALP_AA6G153300, AALP_AA6G155100, AALP_AA6G156600, AALP_AA6G156800, AALP_AA6G158700, AALP_AA6G158800, AALP_AA6G159000, AALP_AA6G162800, AALP_AA6G163300, AALP_AA6G168100, AALP_AA6G168800,
AALP_AA6G170900, AALP_AA6G171800, AALP_AA6G172500, AALP_AA6G172800, AALP_AA6G173000, AALP_AA6G173100, AALP_AA6G176400, AALP_AA6G177700, AALP_AA6G181300, AALP_AA6G181700, AALP_AA6G182900, AALP_AA6G186100, AALP_AA6G186900, AALP_AA6G188600, AALP_AA6G192600, AALP_AA6G192800, AALP_AA6G193200, AALP_AA6G195500, AALP_AA6G198000, AALP_AA6G198400, AALP_AA6G199300, AALP_AA6G201500, AALP_AA6G201700, AALP_AA6G202000, AALP_AA6G203800,
AALP_AA6G204200, AALP_AA6G208600, AALP_AA6G211400, AALP_AA6G212800, AALP_AA6G214700, AALP_AA6G216600, AALP_AA6G217800, AALP_AA6G220100, AALP_AA6G222600, AALP_AA6G222900, AALP_AA6G223200, AALP_AA6G223400, AALP_AA6G224500, AALP_AA6G224900, AALP_AA6G225800, AALP_AA6G229400, AALP_AA6G229500, AALP_AA6G230500, AALP_AA6G233600, AALP_AA6G234900, AALP_AA6G236400, AALP_AA6G237400, AALP_AA6G237900, AALP_AA6G240800, AALP_AA6G241100,
AALP_AA6G242500, AALP_AA6G246200, AALP_AA6G247000, AALP_AA6G247300, AALP_AA6G249300, AALP_AA6G249900, AALP_AA6G250400, AALP_AA6G250500, AALP_AA6G251500, AALP_AA6G252600, AALP_AA6G252900, AALP_AA6G254200, AALP_AA6G259900, AALP_AA6G265300, AALP_AA6G265900, AALP_AA6G269900, AALP_AA6G270200, AALP_AA6G275700, AALP_AA6G279700, AALP_AA6G280500, AALP_AA6G281200, AALP_AA6G281400, AALP_AA6G281600, AALP_AA6G285100, AALP_AA6G285300

Regulon: AALP_AA8G429500 targets
